Glycerol fermentation in Penicillium griseofulvum

Class: Polyol metabolism. Proteins placed by automatic annotation (unreviewed entries).

Sub-pathway: glycerone phosphate from glycerol (oxidative route)
Step 2 of 2: glycerone kinase (EC 2.7.1.29); triokinase (EC 2.7.1.28). Genes: PGRI_011590 (A0A135LEA4)
  dihydroxyacetone + ATP = dihydroxyacetone phosphate + ADP + H(+) [RHEA:15773]
  D-glyceraldehyde + ATP = D-glyceraldehyde 3-phosphate + ADP + H(+) [RHEA:13941]
